# Cell cycle organisation > DNA replication > telomere replication > telomere integrity maintenance complex > component CTC1

Organism: Setaria viridis
Source: MapMan bin assignment (PLAZA 5.0)

Genes assigned to this bin (1):
- LOC117843659 (CST complex subunit CTC1)

Identifier: 13.2.5.2.3
Parent bin: Cell cycle organisation > DNA replication > telomere replication > telomere integrity maintenance complex
